# Cobalamin transport and metabolism - Comamonas sp. B21-038
KEGG pathway comb04980
Organism: Comamonas sp. B21-038 (Prokaryotes > Bacteria > Betaproteobacteria > Comamonas)
Projected from a reference pathway through KEGG orthologs, so not all of it need apply to this organism.
Only part of this genome's gene assignments is listed here.
Class: Organismal Systems > Digestive system

Interactions and regulation (reference wiring, genes placed by orthology)
Cobamide coenzyme activates scpA.
Cobamide coenzyme binds meaB.
meaB binds scpA.

Genes
scpA (MJ205_07795): methylmalonyl-CoA mutase [K01847; EC 5.4.99.2]
meaB (MJ205_07810): GTPase [K07588; EC 3.6.5.-]
